Glutathione metabolism in Lentimicrobium saccharophilum

Class: Sulfur metabolism. Proteins placed by automatic annotation (unreviewed entries).

Member: gamma-glutamyltransferase (EC 2.3.2.2); glutathione gamma-glutamate hydrolase (EC 3.4.19.13). Genes: TBC1_111477 (A0A0S7BRT9)
  an N-terminal (5-L-glutamyl)-[peptide] + an alpha-amino acid = 5-L-glutamyl amino acid + an N-terminal L-alpha-aminoacyl-[peptide] [RHEA:23904]
  an S-substituted glutathione + H2O = an S-substituted L-cysteinylglycine + L-glutamate [RHEA:59468]
  glutathione + H2O = L-cysteinylglycine + L-glutamate [RHEA:28807]
